Organism: Pantoea alhagi. Proteins placed by automatic annotation (unreviewed entries).

Other members. Genes: lspA (B1H58_03750, A0A1W6B2B8)

Pathway: lipoprotein biosynthesis (signal peptide cleavage) (protein modification) in Pantoea alhagi.
